Gluconeogenesis in Secundilactobacillus oryzae JCM 18671

Class: Carbohydrate biosynthesis. Proteins placed by automatic annotation (unreviewed entries).

Member: pyruvate, water dikinase (EC 2.7.9.2). Genes: pps (LOSG293_530020, A0A081BL02)
  pyruvate + ATP + H2O = phosphoenolpyruvate + AMP + phosphate + 2 H(+) [RHEA:11364]
Member: glucose-6-phosphate isomerase (EC 5.3.1.9). Genes: pgi (LOSG293_460020, A0A081BKU6)
  alpha-D-glucose 6-phosphate = beta-D-fructose 6-phosphate [RHEA:11816]
Member: triose-phosphate isomerase (EC 5.3.1.1). Genes: tpiA (LOSG293_340070, A0A081BKD6)
  D-glyceraldehyde 3-phosphate = dihydroxyacetone phosphate [RHEA:18585]
Other members. Genes: LOSG293_260020 (A0A081BJX1)
